Organism: Utricularia gibba
Source: MapMan bin assignment (PLAZA 5.0)

Genes assigned to this bin (1):
- unitig_747.g21312

MapMan bin: Protein modification > lipidation > glycophosphatidylinositol (GPI) anchor addition > GPI pre-assembly > GPI N-acetylglucosamine transferase complex > component PIG-C
Identifier: 18.3.4.1.1.2
Parent bin: Protein modification > lipidation > glycophosphatidylinositol (GPI) anchor addition > GPI pre-assembly > GPI N-acetylglucosamine transferase complex
